# Non-homologous end-joining - Rhodococcus coprophilus
KEGG pathway rcr03450
Organism: Rhodococcus coprophilus (Prokaryotes > Bacteria > Actinomycetota > Rhodococcus)
Derived from the reference map by orthology, which does not show that the pathway is active here.
Class: Genetic Information Processing > Replication and repair

Nonhomologous end joining (NHEJ) eliminates DNA double-strand breaks (DSBs) by direct ligation. NHEJ involves binding of the KU heterodimer to double-stranded DNA ends, recruitment of DNA-PKcs (MRX complex in yeast), processing of ends, and recruitment of the DNA ligase IV (LIG4)-XRCC4 complex, which brings about ligation. A recent study shows that bacteria accomplish NHEJ using just two proteins (Ku and DNA ligase), whereas eukaryotes require many factors. NHEJ repairs DSBs at all stages of the cell cycle, bringing about the ligation of two DNA DSBs without the need for sequence homology, and so is error-prone.

Genes:
  NCTC10994_00581: DNA binding protein, Ku-like [K10979]
  NCTC10994_00091: ATP-dependent DNA ligase [K01971; EC 6.5.1.1]
  NCTC10994_00973: ATP-dependent DNA ligase [K01971; EC 6.5.1.1]
  NCTC10994_01747: ATP-dependent DNA ligase [K01971; EC 6.5.1.1]
